Target: A6JSW0
Organism: Rattus norvegicus (translated from human by orthology)
Evidence: text mining, prediction, high-throughput screens or automatic expansion of pathway diagrams; not curated as such by hand
Identifier: A6JSW0

Text-mined or predicted regulation:
- Transcription factors without a cited paper, each regulates transcription of A6JSW0: A0A0G2JXN7, A6HJD2, A6K2T4, A6KID6, B0BMU5, Batf, Bcl11a, Cebpb, Chd2, E2f6, Ebf1, Egr1, Ep300, Jund, Max, Mef2a, Mef2c, Nfkb1, Pax5, Sp1, Tcf12, Tfap2a, Tfap2c, Usf2 [ENCODE-distal]; A0A8I5ZMQ8 [ENCODE-distal, PAZAR, DoRothEA confidence D]